Integrated stress response (ISR) signaling pathway - Desulfosarcina variabilis
KEGG pathway dvr04156
Organism: Desulfosarcina variabilis (Prokaryotes > Bacteria > Thermodesulfobacteriota > Desulfosarcina)
Projected from a reference pathway through KEGG orthologs, so not all of it need apply to this organism.
Only part of this genome's gene assignments is listed here.
Class: Cellular Processes > Cell growth and death

Genes
- Dvar_11790: DnaK: chaperone Hsp70 family [K04043]
- Dvar_70820: GroL: 60kDa chaperonin GroEL [K04077; EC 5.6.1.7]
